Solute transport > carrier-mediated transport > DMT superfamily > NST-TPT group > nucleotide sugar transporter (ROCK)
Daucus carota, MapMan bin assignment (PLAZA 5.0)

Identifier: 24.2.1.1.9
Parent bin: Solute transport > carrier-mediated transport > DMT superfamily > NST-TPT group

Genes assigned to this bin (1):
- DCAR_014225
